# C5-Branched dibasic acid metabolism - Methanimicrococcus stummii
KEGG pathway mees00660
Organism: Methanimicrococcus stummii (Prokaryotes > Archaea > Methanobacteriota > Methanimicrococcus)
The steps and any description are KEGG's general ones. This genome's genes are matched to them by orthology.
Class: Metabolism > Carbohydrate metabolism

## Isoleucine biosynthesis, pyruvate => 2-oxobutanoate (module M00535, complete in this genome)
(1) Pyruvate => (R)-2-Methylmalate. Acetyl-CoA + Pyruvate + H2O <=> (R)-2-Methylmalate + CoA (R07399, EC 2.3.3.21). Catalysed by (R)-citramalate synthase: leuA_2 (MmiEs2_11250).
(2) (R)-2-Methylmalate <=> 2-Methylmaleate. (R)-2-Methylmalate <=> 2-Methylmaleate + H2O (R03896, EC 4.2.1.35). Catalysed by 3-isopropylmalate/(R)-2-methylmalate dehydratase large subunit: leuC_2 (MmiEs2_06550), dmdA (MmiEs2_06780); 3-isopropylmalate/(R)-2-methylmalate dehydratase small subunit: dmdB_2 (MmiEs2_06770), dmdB_3 (MmiEs2_15570).
(3) 2-Methylmaleate <=> D-erythro-3-Methylmalate. 2-Methylmaleate + H2O <=> D-erythro-3-Methylmalate (R03898, EC 4.2.1.35). Catalysed by 3-isopropylmalate/(R)-2-methylmalate dehydratase large subunit: leuC_2, dmdA; 3-isopropylmalate/(R)-2-methylmalate dehydratase small subunit: dmdB_2, dmdB_3.
(4) D-erythro-3-Methylmalate <=> 2-Oxobutanoate. 2-Oxobutanoate + CO2 + NADH + H+ <=> D-erythro-3-Methylmalate + NAD+ (R00994, EC 1.1.1.85). Catalysed by 3-isopropylmalate dehydrogenase: dmlA (MmiEs2_15580).

## Further reactions
- Pyruvate => (S)-2-Acetolactate. (S)-2-Acetolactate + CO2 <=> 2 Pyruvate (R00226, EC 2.2.1.6). Catalysed by acetolactate synthase I/II/III large subunit: ilvB (MmiEs2_11240); acetolactate synthase I/III small subunit: ilvH (MmiEs2_11230).

## Modules complete in this genome
- Isoleucine biosynthesis, pyruvate => 2-oxobutanoate (M00535)
